Flavobacterium_frigidarium_A8_bc54_testmultiplegenomes (TheMEMOLab/SalmonMicrobialGenomeAtlas_SMGA): Thiamine metabolism
Organism: Flavobacterium frigidarium
7 reactions and 7 genes.

- 5-amino-1-(5-phospho-D-ribosyl)imidazole + H2O + NAD+ -> 4-Amino-2-methyl-5-phosphomethylpyrimidine + 2 Formate + 3 H+ + NADH in the cytosol. 4-amino-2-methyl-5-phosphomethylpyrimidine synthetase, encoded by Flavobacterium_frigidarium_A8_bc54__testmultiplegenomes.RAST.CDS.404 or Flavobacterium_frigidarium_A8_bc54__testmultiplegenomes.RAST.CDS.405.
- 4-Amino-2-methyl-5-phosphomethylpyrimidine + ATP -> 2-Methyl-4-amino-5-hydroxymethylpyrimidine diphosphate + ADP in the cytosol. phosphomethylpyrimidine kinase (EC 2.7.4.7), encoded by Flavobacterium_frigidarium_A8_bc54__testmultiplegenomes.RAST.CDS.408.
- 2-Methyl-4-amino-5-hydroxymethylpyrimidine diphosphate + 4-Methyl-5-(2-phosphoethyl)-thiazole + H+ -> Diphosphate + Thiamin monophosphate in the cytosol. thiamine-phosphate diphosphorylase (EC 2.5.1.3), encoded by Flavobacterium_frigidarium_A8_bc54__testmultiplegenomes.RAST.CDS.409.
- ATP + Thiamin monophosphate -> ADP + Thiamine diphosphate in the cytosol. thiamine-phosphate kinase (EC 2.7.4.16), encoded by Flavobacterium_frigidarium_A8_bc54__testmultiplegenomes.RAST.CDS.683 or Flavobacterium_frigidarium_A8_bc54__testmultiplegenomes.RAST.CDS.684.
- 5-amino-1-(5-phospho-D-ribosyl)imidazole + S-Adenosyl-L-methionine -> 4-Amino-2-methyl-5-phosphomethylpyrimidine + carbon monoxide + 5-Deoxyadenosine + Formate + 2 H+ + L-methionine in the cytosol. 4-amino-2-methyl-5-phosphomethylpyrimidine synthetase, encoded by Flavobacterium_frigidarium_A8_bc54__testmultiplegenomes.RAST.CDS.404 or Flavobacterium_frigidarium_A8_bc54__testmultiplegenomes.RAST.CDS.405.
- 4-Amino-5-hydroxymethyl-2-methylpyrimidine + ATP -> 4-Amino-2-methyl-5-phosphomethylpyrimidine + ADP + H+ in the cytosol. hydroxymethylpyrimidine kinase (ATP) (EC 2.7.1.49), encoded by Flavobacterium_frigidarium_A8_bc54__testmultiplegenomes.RAST.CDS.408.
- ATP + Thiamin -> AMP + H+ + Thiamine diphosphate in the cytosol. Thiamin Pyrophosphokinase (Ec 2.7.6.2), encoded by Flavobacterium_frigidarium_A8_bc54__testmultiplegenomes.RAST.CDS.4345.

Genes: Flavobacterium_frigidarium_A8_bc54__testmultiplegenomes.RAST.CDS.404, Flavobacterium_frigidarium_A8_bc54__testmultiplegenomes.RAST.CDS.405, Flavobacterium_frigidarium_A8_bc54__testmultiplegenomes.RAST.CDS.408, Flavobacterium_frigidarium_A8_bc54__testmultiplegenomes.RAST.CDS.4345, Flavobacterium_frigidarium_A8_bc54__testmultiplegenomes.RAST.CDS.683, Flavobacterium_frigidarium_A8_bc54__testmultiplegenomes.RAST.CDS.684, Flavobacterium_frigidarium_A8_bc54__testmultiplegenomes.RAST.CDS.409